One subsystem of EMBL GEMs Arsenicicoccus bolidensis DSM 15745, a genome-scale metabolic model of Arsenicicoccus bolidensis DSM 15745: 10 reactions and 1 gene.
The model file names no subsystems; reactions are grouped by the subsystem or pathway that their identifiers have in BiGG, VMH, KEGG or MetaCyc, so a group may be only a fragment of its pathway.

1. 3 Hydroxyacyl ACPCoA Transacylase
   (R)-3-Hydroxydecanoyl-[acyl-carrier protein] + CoA <=> Acyl carrier protein + (R)-Hydroxydecanoyl-CoA  (cytosol)

2. 3 Hydroxyacyl ACPCoA Transacylase
   (R)-3-Hydroxydodecanoyl-[acyl-carrier protein] + CoA <=> Acyl carrier protein + (R)-3-Hydroxydodecanoyl-CoA  (cytosol)

3. 3 Hydroxyacyl ACPCoA Transacylase
   (R)-3-Hydroxytetradecanoyl-[acyl-carrier protein] + CoA <=> Acyl carrier protein + (R)-3-hydroxytetradecanoyl-coa  (cytosol)

4. 3 Hydroxyacyl ACPCoA Transacylase
   (R)-3-Hydroxyhexanoyl-[acyl-carrier protein] + CoA <=> Acyl carrier protein + (R)-Hydroxyhexanoyl-CoA  (cytosol)

5. 3 Hydroxyacyl ACPCoA Transacylase
   (R)-3-Hydroxyoctanoyl-[acyl-carrier protein] + CoA <=> Acyl carrier protein + (R)-Hydroxyoctanoyl-CoA  (cytosol)

6. 3R  3 Hydroxyacyl CoANADP oxidoreductase, EC 1.1.1.36
   3-Oxooctanoyl-CoA + H+ + NADPH <=> NADP+ + (R)-Hydroxyoctanoyl-CoA  (cytosol)
   Genes: WP_029212309.1

7. 3R  3 Hydroxyacyl CoANADP oxidoreductase, EC 1.1.1.36
   3-Oxohexanoyl-CoA + H+ + NADPH <=> NADP+ + (R)-Hydroxyhexanoyl-CoA  (cytosol)
   Genes: WP_029212309.1

8. 3R  3 Hydroxyacyl CoANADP oxidoreductase, EC 1.1.1.36
   3-Oxotetradecanoyl-CoA + H+ + NADPH <=> NADP+ + (R)-3-hydroxytetradecanoyl-coa  (cytosol)
   Genes: WP_029212309.1

9. R  Hydroxyacyl CoANADP oxidoreductase
   3-Oxododecanoyl-CoA + H+ + NADPH <=> NADP+ + (R)-3-Hydroxydodecanoyl-CoA  (cytosol)
   Genes: WP_029212309.1

10. 3R  3 Hydroxyacyl CoANADP oxidoreductase, EC 1.1.1.36
   3-Oxodecanoyl-CoA + H+ + NADPH <=> NADP+ + (R)-Hydroxydecanoyl-CoA  (cytosol)
   Genes: WP_029212309.1

Subsystem: PHAs Metabolism